# PGSC0003DMG400006408 targets

Organism: Solanum tuberosum
Source: PlantRegMap
Method: promoter motif matches that lie in conserved elements or pass the FunTFBS conservation filter

Targets with a functional binding site (FunTFBS) (40):
PGSC0003DMG400001478 PGSC0003DMG400002879 PGSC0003DMG400006017 PGSC0003DMG400006822 PGSC0003DMG400007017 PGSC0003DMG400007178 PGSC0003DMG400008036 PGSC0003DMG400008242 PGSC0003DMG400008284 PGSC0003DMG400008780 PGSC0003DMG400010069 PGSC0003DMG400011483 PGSC0003DMG400013326 PGSC0003DMG400014537 PGSC0003DMG400015768 PGSC0003DMG400016253 PGSC0003DMG400016405 PGSC0003DMG400019576 PGSC0003DMG400020013 PGSC0003DMG400021939 PGSC0003DMG400021996 PGSC0003DMG400023341 PGSC0003DMG400023500 PGSC0003DMG400025867 PGSC0003DMG400026227
PGSC0003DMG400028214 PGSC0003DMG400028318 PGSC0003DMG400029137 PGSC0003DMG400029640 PGSC0003DMG400033696 PGSC0003DMG400036882 PGSC0003DMG400037700 PGSC0003DMG400038128 PGSC0003DMG400039980 PGSC0003DMG400041110 PGSC0003DMG400041942 PGSC0003DMG400041966 PGSC0003DMG400043335 PGSC0003DMG400046245 PGSC0003DMG402021549

Targets with a motif in a conserved element (291):
PGSC0003DMG400023633, PGSC0003DMG402009415, PGSC0003DMG400022299, PGSC0003DMG400022772, PGSC0003DMG400019324, PGSC0003DMG400021719, PGSC0003DMG400021527, PGSC0003DMG400020594, PGSC0003DMG400025741, PGSC0003DMG402025807, PGSC0003DMG400004696, PGSC0003DMG400024460, PGSC0003DMG400007960, PGSC0003DMG400015421, PGSC0003DMG400022454, PGSC0003DMG400029311, PGSC0003DMG400027446, PGSC0003DMG400000830, PGSC0003DMG400024800, PGSC0003DMG400005605, PGSC0003DMG400024564, PGSC0003DMG400024554, PGSC0003DMG400021361, PGSC0003DMG400004818, PGSC0003DMG400033075,
PGSC0003DMG400007645, PGSC0003DMG401013517, PGSC0003DMG400036784, PGSC0003DMG400004005, PGSC0003DMG400009933, PGSC0003DMG400007482, PGSC0003DMG400009915, PGSC0003DMG400009959, PGSC0003DMG400036966, PGSC0003DMG400009223, PGSC0003DMG400040483, PGSC0003DMG400017721, PGSC0003DMG402008663, PGSC0003DMG400028485, PGSC0003DMG402011958, PGSC0003DMG400000663, PGSC0003DMG400016879, PGSC0003DMG400001447, PGSC0003DMG400033908, PGSC0003DMG400026536, PGSC0003DMG400001438, PGSC0003DMG400009396, PGSC0003DMG400026721, PGSC0003DMG401002421, PGSC0003DMG402007955,
PGSC0003DMG401030866, PGSC0003DMG400028841, PGSC0003DMG400015508, PGSC0003DMG402013388, PGSC0003DMG400007390, PGSC0003DMG400016196, PGSC0003DMG402012324, PGSC0003DMG401021549, PGSC0003DMG401030350, PGSC0003DMG400022254, PGSC0003DMG400024853, PGSC0003DMG400004660, PGSC0003DMG400007122, PGSC0003DMG400006101, PGSC0003DMG402021129, PFP-BETA, PGSC0003DMG400002796, PGSC0003DMG400000478, PGSC0003DMG400027787, PGSC0003DMG400008437, PGSC0003DMG400032259, PGSC0003DMG400021423, PGSC0003DMG400007678, PGSC0003DMG400030839, PGSC0003DMG400044320,
PGSC0003DMG400028929, PGSC0003DMG400030607, PGSC0003DMG400024905, PGSC0003DMG400015355, PGSC0003DMG400014223, PGSC0003DMG400001237, PGSC0003DMG400001418, PGSC0003DMG400029839, PGSC0003DMG400030894, PGSC0003DMG400030336, PGSC0003DMG400000939, PGSC0003DMG400013834, PGSC0003DMG402013835, PGSC0003DMG400027919, PGSC0003DMG400001433, PGSC0003DMG400028423, PGSC0003DMG400022491, PGSC0003DMG401004023, PGSC0003DMG400001760, PGSC0003DMG400014145, PGSC0003DMG401019374, PGSC0003DMG400003059, PGSC0003DMG400018312, PGSC0003DMG400005245, PGSC0003DMG400043193,
orf103, PGSC0003DMG400016860, PGSC0003DMG400012121, PGSC0003DMG400001408, PGSC0003DMG400024727, PGSC0003DMG400019222, PGSC0003DMG400042099, PGSC0003DMG400016148, PGSC0003DMG400000822, PGSC0003DMG400018342, PGSC0003DMG400019979, PGSC0003DMG400043189, PGSC0003DMG400031087, PGSC0003DMG400001014, PGSC0003DMG400041435, PGSC0003DMG400026362, PGSC0003DMG400035945, PGSC0003DMG400016478, PGSC0003DMG400024543, PGSC0003DMG400003952, PGSC0003DMG400002754, PGSC0003DMG400013554, PGSC0003DMG400012320, PGSC0003DMG400021115, PGSC0003DMG400019386,
PGSC0003DMG400029473, PGSC0003DMG400009342, PGSC0003DMG403018293, PGSC0003DMG400030334, PGSC0003DMG400017432, PGSC0003DMG400022371, PGSC0003DMG400043560, PGSC0003DMG400017010, PGSC0003DMG400025813, PGSC0003DMG400026421, PGSC0003DMG400010690, PGSC0003DMG400020993, PGSC0003DMG400019584, PGSC0003DMG400018247, PGSC0003DMG400033116, PGSC0003DMG400000618, PGSC0003DMG400019467, PGSC0003DMG400022760, PGSC0003DMG400022495, PGSC0003DMG400035539, PGSC0003DMG400021517, PGSC0003DMG400046829, PGSC0003DMG400024706, PGSC0003DMG400004698, PGSC0003DMG400021372,
PGSC0003DMG400025837, PGSC0003DMG400016983, PGSC0003DMG400028448, PGSC0003DMG400038566, PGSC0003DMG400046761, PGSC0003DMG400009109, PGSC0003DMG400027194, PGSC0003DMG401027896, PGSC0003DMG400018587, PGSC0003DMG400005702, PGSC0003DMG400027072, PGSC0003DMG400026300, PGSC0003DMG400003304, PGSC0003DMG400030978, PGSC0003DMG400015332, PGSC0003DMG400035743, PGSC0003DMG400024658, PGSC0003DMG400027764, PGSC0003DMG400004225, PGSC0003DMG400006918, PGSC0003DMG400030083, PGSC0003DMG401030469, PGSC0003DMG400005962, PGSC0003DMG402027116, PGSC0003DMG400023503,
PGSC0003DMG400026338, PGSC0003DMG400017271, PGSC0003DMG400030995, PGSC0003DMG400000541, PGSC0003DMG400046546, PGSC0003DMG400014345, PGSC0003DMG400007634, PGSC0003DMG400026649, PGSC0003DMG400020243, PGSC0003DMG400028702, PGSC0003DMG401006284, PGSC0003DMG400026006, PGSC0003DMG400000572, PGSC0003DMG400006083, PGSC0003DMG400028478, PGSC0003DMG400026381, PGSC0003DMG400006143, PGSC0003DMG400008011, PGSC0003DMG400022027, PGSC0003DMG400000888, BEL5, PGSC0003DMG400021391, PGSC0003DMG400008152, PGSC0003DMG400028137, PGSC0003DMG400029262,
PGSC0003DMG400023010, PGSC0003DMG400004022, PGSC0003DMG400020980, PGSC0003DMG400026280, PGSC0003DMG400011194, PGSC0003DMG402001693, PGSC0003DMG400015560, PGSC0003DMG400021676, PGSC0003DMG400018511, PGSC0003DMG400004419, PGSC0003DMG400027168, PGSC0003DMG400014760, PGSC0003DMG400031818, PGSC0003DMG400018088, PGSC0003DMG400028355, PGSC0003DMG401013923, PGSC0003DMG400028238, PGSC0003DMG401006177, PGSC0003DMG400018467, PGSC0003DMG400027375, PGSC0003DMG400031748, PGSC0003DMG400003266, PGSC0003DMG400008469, PGSC0003DMG400009435, PGSC0003DMG400005402,
PGSC0003DMG400005808, PGSC0003DMG400012117, PGSC0003DMG400024887, PGSC0003DMG400026973, PGSC0003DMG400003813, PGSC0003DMG400031789, PGSC0003DMG400003916, PGSC0003DMG400020151, PGSC0003DMG402003517, PGSC0003DMG402025754, PGSC0003DMG401022752, PGSC0003DMG400009707, PGSC0003DMG400000926, PGSC0003DMG400010076, PGSC0003DMG402021239, PGSC0003DMG400001189, PGSC0003DMG400003805, PGSC0003DMG400004123, PGSC0003DMG400044803, PGSC0003DMG400021534, PGSC0003DMG400012974, PGSC0003DMG400007679, BBX29, PGSC0003DMG400016320, PGSC0003DMG400002621,
PGSC0003DMG401008895, PGSC0003DMG400009909, PGSC0003DMG400004961, PGSC0003DMG400011352, PGSC0003DMG400032260, PGSC0003DMG400003128, PGSC0003DMG400019129, PGSC0003DMG400004819, PGSC0003DMG400040619, PGSC0003DMG400027249, PGSC0003DMG400035240, PGSC0003DMG400017042, PGSC0003DMG400011365, PGSC0003DMG402012772, PGSC0003DMG400016444, PGSC0003DMG400001322, PGSC0003DMG400001568, PGSC0003DMG400029050, PGSC0003DMG400002980, PGSC0003DMG400026241, PGSC0003DMG400018849, PGSC0003DMG400001754, PGSC0003DMG400016313, PGSC0003DMG401011586, PGSC0003DMG400016267,
PGSC0003DMG400009034, PGSC0003DMG400033107, PGSC0003DMG400016205, PGSC0003DMG400001247, PGSC0003DMG400024392, PGSC0003DMG400013779, PGSC0003DMG400014480, PGSC0003DMG400002586, PGSC0003DMG400013004, PGSC0003DMG401011679, PGSC0003DMG400002107, PGSC0003DMG400007823, PGSC0003DMG400016769, PGSC0003DMG400029264, PGSC0003DMG400023330, PGSC0003DMG400041114
